Starch and sucrose metabolism in Lactobacillus frumenti DSM 13145
Subsystem of AGORA2 Lactobacillus frumenti DSM 13145, a genome-scale metabolic model of Lactobacillus frumenti DSM 13145, version 2.01. It holds 6 reactions and 3 genes.
Reactions are grouped by the subsystem they have in other AGORA2 strains.

reaction | equation | compartment | EC | gene rule | PMID
FFSD: beta-fructofuranosidase | Water + Sucrose 6-phosphate => D-Fructose + D-Glucose 6-phosphate | cytoplasm | 3.2.1.26 | - | -
MALT6PH: maltose-6-phosphate hydrolase | Water + Maltose 6-phosphate => D-Glucose 6-phosphate + D-glucose | cytoplasm | 3.2.1.122 | - | -
MLTP4: Maltose phosphorylase | Maltose + hydrogenphosphate <=> beta D-Glucose 1-phosphate + D-glucose | cytoplasm | 2.4.1.8 | FD27_RS04195 and FD27_RS04195 | -
TREGLUDR2: alpha,alpha-Trehalose:orthophosphate beta-D-glucosyltransferase | hydrogenphosphate + Trehalose <=> beta D-Glucose 1-phosphate + D-glucose | cytoplasm | 2.4.1.64 | FD27_RS04195 and FD27_RS04195 | -
MALTATr: maltose O-acetyltransferase | Acetyl-CoA + Maltose <=> Acetyl-maltose + Coenzyme A | cytoplasm | 2.3.1.79 | FD27_RS07985 or FD27_RS03735 | -
TRE6PH: trehalose-6-phosphate hydrolase | Water + alpha,alpha-Trehalose 6-phosphate => D-Glucose 6-phosphate + D-glucose | cytoplasm | 3.2.1.93 | - | -

Genes: FD27_RS07985, FD27_RS03735, FD27_RS04195